Pathway: Streptomycin biosynthesis - Bifidobacterium indicum
KEGG pathway bii00521
Organism: Bifidobacterium indicum (Prokaryotes > Bacteria > Actinomycetota > Bifidobacterium)
The steps and any description are KEGG's general ones. This genome's genes are matched to them by orthology.
Class: Metabolism > Biosynthesis of other secondary metabolites

Streptomycin is an aminocyclitol-aminoglycoside antibiotic produced by Streptomyces griseus. Streptomycin consists of aminocyclitol (streptidine), 6-deoxyhexose (streptose), and N-methyl-L-glucosamine moieties, which are formed by independent biosynthetic pathways. All of the moieties are derived from D-glucose. The streptidine moiety is synthesized via myo-inositol, which is then oxidized at C-1 and transaminated to give scyllo-inosamine. After phosphorylation, the compound is transamidinated by arginine. The same procedure is repeated at the C-3 position. The streptose moiety is made from D-glucose via a dTDP-glucose pathway. The exact biosynthetic route for the N-methyl-L-glucosamine moiety is unknown, though the biosynthetic gene cluster have been proposed.

dTDP-L-Rha biosynthesis, Glc-1P => dTDP-L-Rha (module M00793, complete in this genome)
(1) D-Glucose 1-phosphate => dTDP-glucose. dTTP + D-Glucose 1-phosphate <=> Diphosphate + dTDP-glucose (R02328, EC 2.7.7.24). Catalysed by glucose-1-phosphate thymidylyltransferase: BINDI_0159.
(2) dTDP-glucose => dTDP-4-oxo-6-deoxy-D-glucose. dTDP-glucose <=> dTDP-4-oxo-6-deoxy-D-glucose + H2O (R06513, EC 4.2.1.46). Catalysed by dTDP-glucose 4,6-dehydratase: BINDI_0157.
(3) dTDP-4-oxo-6-deoxy-D-glucose <=> dTDP-4-dehydro-beta-L-rhamnose (R06514, EC 5.1.3.13). Catalysed by dTDP-4-dehydrorhamnose 3,5-epimerase/reductase: BINDI_0158.
(4) dTDP-4-dehydro-beta-L-rhamnose => dTDP-L-rhamnose. dTDP-L-rhamnose + NADP+ <=> dTDP-4-dehydro-beta-L-rhamnose + NADPH + H+ (R02777, EC 1.1.1.133). Catalysed by dTDP-4-dehydrorhamnose 3,5-epimerase/reductase: BINDI_0158.

Further reactions
  D-Glucose 1-phosphate <=> D-Glucose 6-phosphate (R08639, EC 5.4.2.2). Catalysed by phosphoglucomutase: BINDI_1048.
  D-Glucose 6-phosphate <=> 1D-myo-Inositol 3-phosphate (R07324, EC 5.5.1.4). Catalysed by myo-inositol-1-phosphate synthase: BINDI_1249.
  1D-myo-Inositol 3-phosphate => myo-Inositol. 1D-myo-Inositol 3-phosphate + H2O <=> myo-Inositol + Orthophosphate (R01187, EC 3.1.3.25). Catalysed by myo-inositol-1(or 4)-monophosphatase: BINDI_0880.

Compounds on the reference map, across all species
D-Glucose; D-Glucose 6-phosphate; D-Glucose 1-phosphate; myo-Inositol; Streptomycin; dTDP-4-dehydro-beta-L-rhamnose; 2,4,6/3,5-Pentahydroxycyclohexanone; dTDP-glucose; Streptidine 6-phosphate; Streptomycin 6-phosphate; 1-Amino-1-deoxy-scyllo-inositol; Dihydrostreptomycin 6-phosphate; 1-Amino-1-deoxy-scyllo-inositol 4-phosphate; 1-Guanidino-1-deoxy-scyllo-inositol 4-phosphate; 1D-1-Guanidino-3-amino-1,3-dideoxy-scyllo-inositol; dTDP-L-rhamnose; dTDP-L-dihydrostreptose; 1D-myo-Inositol 3-phosphate; 1-Guanidino-1-deoxy-scyllo-inositol; 1D-1-Guanidino-1-deoxy-3-dehydro-scyllo-inositol; O-(1->4)-alpha-L-Dihydrostreptosyl-streptidine 6-phosphate; NDP-N-methyl-L-glucosamine; N1-Amidinostreptamine 6-phosphate; dTDP-4-oxo-6-deoxy-D-glucose

Modules complete in this genome
  dTDP-L-Rha biosynthesis, Glc-1P => dTDP-L-Rha (M00793)

Related pathways
  Polyketide sugar unit biosynthesis
